A KEGG organism pathway
Organism: Haemophilus seminalis (Prokaryotes > Bacteria > other Gammaproteobacteria > Haemophilus)
Projected from a reference pathway through KEGG orthologs, so not all of it need apply to this organism.

Reaction sequence 1
(1) Pyruvate => (S)-2-Acetolactate. (S)-2-Acetolactate + CO2 <=> 2 Pyruvate (R00226, EC 2.2.1.6). Catalysed by acetolactate synthase I/II/III large subunit: ilvG (L3077_02450), L3077_07195; acetolactate synthase I/III small subunit: ilvN (L3077_07190); acetolactate synthase II small subunit: ilvM (L3077_02445).
(2) (S)-2-Acetolactate <=> 3-Hydroxy-3-methyl-2-oxobutanoic acid (R05071, EC 1.1.1.86). Catalysed by ketol-acid reductoisomerase: ilvC (L3077_01795).
(3) 3-Hydroxy-3-methyl-2-oxobutanoic acid <=> (R)-2,3-Dihydroxy-3-methylbutanoate. (R)-2,3-Dihydroxy-3-methylbutanoate + NADP+ <=> 3-Hydroxy-3-methyl-2-oxobutanoic acid + NADPH + H+ (R04440, EC 1.1.1.86). Catalysed by ketol-acid reductoisomerase: ilvC.
  Alternative to steps 2-3: (S)-2-Acetolactate => (R)-2,3-Dihydroxy-3-methylbutanoate. (R)-2,3-Dihydroxy-3-methylbutanoate + NADP+ <=> (S)-2-Acetolactate + NADPH + H+ (R04439, EC 1.1.1.86). Catalysed by ketol-acid reductoisomerase: ilvC.
(4) (R)-2,3-Dihydroxy-3-methylbutanoate => 3-Methyl-2-oxobutanoic acid. (R)-2,3-Dihydroxy-3-methylbutanoate <=> 3-Methyl-2-oxobutanoic acid + H2O (R04441, EC 4.2.1.9). Catalysed by dihydroxy-acid dehydratase: ilvD (L3077_02440).
(5) 3-Methyl-2-oxobutanoic acid => L-Valine. L-Valine + 2-Oxoglutarate <=> 3-Methyl-2-oxobutanoic acid + L-Glutamate (R01214, EC 2.6.1.42). Catalysed by branched-chain amino acid aminotransferase: L3077_05100.
(6) New starting compound: 2-Oxobutanoate => (S)-2-Aceto-2-hydroxybutanoate. Pyruvate + 2-Oxobutanoate <=> (S)-2-Aceto-2-hydroxybutanoate + CO2 (R08648, EC 2.2.1.6). Catalysed by acetolactate synthase I/II/III large subunit: ilvG, L3077_07195; acetolactate synthase I/III small subunit: ilvN; acetolactate synthase II small subunit: ilvM.
(7) (S)-2-Aceto-2-hydroxybutanoate <=> (R)-3-Hydroxy-3-methyl-2-oxopentanoate (R05069, EC 1.1.1.86). Catalysed by ketol-acid reductoisomerase: ilvC.
(8) (R)-3-Hydroxy-3-methyl-2-oxopentanoate <=> (R)-2,3-Dihydroxy-3-methylpentanoate. (R)-2,3-Dihydroxy-3-methylpentanoate + NADP+ <=> (R)-3-Hydroxy-3-methyl-2-oxopentanoate + NADPH + H+ (R05068, EC 1.1.1.86). Catalysed by ketol-acid reductoisomerase: ilvC.
(9) (R)-2,3-Dihydroxy-3-methylpentanoate => (S)-3-Methyl-2-oxopentanoic acid. (R)-2,3-Dihydroxy-3-methylpentanoate <=> (S)-3-Methyl-2-oxopentanoic acid + H2O (R05070, EC 4.2.1.9). Catalysed by dihydroxy-acid dehydratase: ilvD.
(10) (S)-3-Methyl-2-oxopentanoic acid => L-Isoleucine. L-Isoleucine + 2-Oxoglutarate <=> (S)-3-Methyl-2-oxopentanoic acid + L-Glutamate (R02199, EC 2.6.1.42). Catalysed by branched-chain amino acid aminotransferase: L3077_05100.

Reaction sequence 2
(1) 3-Methyl-2-oxobutanoic acid + Acetyl-CoA => alpha-Isopropylmalate. alpha-Isopropylmalate + CoA <=> Acetyl-CoA + 3-Methyl-2-oxobutanoic acid + H2O (R01213, EC 2.3.3.13). Catalysed by 2-isopropylmalate synthase: leuA (L3077_00035).
(2) alpha-Isopropylmalate <=> (2R,3S)-3-Isopropylmalate. alpha-Isopropylmalate <=> 2-Isopropylmaleate + H2O (R03968, EC 4.2.1.33). Catalysed by 3-isopropylmalate/(R)-2-methylmalate dehydratase large subunit: leuC (L3077_00025); 3-isopropylmalate/(R)-2-methylmalate dehydratase small subunit: leuD (L3077_00020). Then: (2R,3S)-3-Isopropylmalate <=> 2-Isopropylmaleate + H2O (R04001, EC 4.2.1.33). Catalysed by 3-isopropylmalate/(R)-2-methylmalate dehydratase large subunit: leuC; 3-isopropylmalate/(R)-2-methylmalate dehydratase small subunit: leuD.
(3) (2R,3S)-3-Isopropylmalate => 4-Methyl-2-oxopentanoate. (2R,3S)-3-Isopropylmalate + NAD+ <=> (2S)-2-Isopropyl-3-oxosuccinate + NADH + H+ (R04426, EC 1.1.1.85). Catalysed by 3-isopropylmalate dehydrogenase: leuB (L3077_00030). Then: 4-Methyl-2-oxopentanoate + CO2 <=> (2S)-2-Isopropyl-3-oxosuccinate (R01652). Non-enzymatic.

Reaction sequence 3 (genes listed for only part of it)
(1) Pyruvate => (R)-2-Methylmalate. Reaction R07399. No gene is listed for this step.
(2) (R)-2-Methylmalate => 2-Methylmaleate. (R)-2-Methylmalate <=> 2-Methylmaleate + H2O (R03896, EC 4.2.1.35). Catalysed by 3-isopropylmalate/(R)-2-methylmalate dehydratase large subunit: leuC; 3-isopropylmalate/(R)-2-methylmalate dehydratase small subunit: leuD.
(3) 2-Methylmaleate => D-erythro-3-Methylmalate. 2-Methylmaleate + H2O <=> D-erythro-3-Methylmalate (R03898, EC 4.2.1.35). Catalysed by 3-isopropylmalate/(R)-2-methylmalate dehydratase large subunit: leuC; 3-isopropylmalate/(R)-2-methylmalate dehydratase small subunit: leuD.
(4) D-erythro-3-Methylmalate => 2-Oxobutanoate. 2-Oxobutanoate + CO2 + NADH + H+ <=> D-erythro-3-Methylmalate + NAD+ (R00994, EC 1.1.1.85). Catalysed by 3-isopropylmalate dehydrogenase: leuB.

Further reactions
  L-Threonine => 2-Oxobutanoate. L-Threonine <=> 2-Oxobutanoate + Ammonia (R00996, EC 4.3.1.19). Catalysed by threonine dehydratase: ilvA (L3077_02435).
  3-Methyl-2-oxobutanoic acid <=> L-Valine. L-Valine + Pyruvate <=> 3-Methyl-2-oxobutanoic acid + L-Alanine (R01215, EC 2.6.1.66). Catalysed by alanine-synthesizing transaminase: L3077_04830.
  L-Leucine <=> 4-Methyl-2-oxopentanoate. L-Leucine + 2-Oxoglutarate <=> 4-Methyl-2-oxopentanoate + L-Glutamate (R01090, EC 2.6.1.42). Catalysed by branched-chain amino acid aminotransferase: L3077_05100.

Name of this pathway: Valine, leucine and isoleucine biosynthesis - Haemophilus seminalis
KEGG pathway hsem00290
Class: Metabolism > Amino acid metabolism

Modules complete in this genome
  Valine/isoleucine biosynthesis, pyruvate => valine / 2-oxobutanoate => isoleucine (M00019)
  Isoleucine biosynthesis, threonine => 2-oxobutanoate => isoleucine (M00570)
  Leucine biosynthesis, 2-oxoisovalerate => 2-oxoisocaproate (M00432)
